Organism: Verticillium alfalfae VaMs.102. Proteins placed by automatic annotation (unreviewed entries).

Member. Genes: VDBG_09061 (C9SVY6)
  N(6)-(pyridoxal phosphate)-L-lysyl-[4-amino-5-hydroxymethyl-2-methylpyrimidine phosphate synthase] + L-histidyl-[4-amino-5-hydroxymethyl-2-methylpyrimidine phosphate synthase] + 2 Fe(3+) + 4 H2O = L-lysyl-[4-amino-5-hydroxymethyl-2-methylpyrimidine phosphate synthase] + (2S)-2-amino-5-hydroxy-4-oxopentanoyl-[4-amino-5-hydroxymethyl-2-methylpyrimidine phosphate synthase] + 4-amino-2-methyl-5-(phosphooxymethyl)pyrimidine + 3-oxopropanoate + 2 Fe(2+) + 2 H(+) [RHEA:65756]
Other members. Genes: VDBG_08599 (C9SUH8)

Pathway: thiamine diphosphate biosynthesis (cofactor biosynthesis) in Verticillium alfalfae VaMs.102.
